One subsystem of EMBL GEMs Carnobacterium alterfunditum DSM 5972 pf4, a genome-scale metabolic model of Carnobacterium alterfunditum DSM 5972 pf4: 9 reactions and 7 genes.
The model file names no subsystems; reactions are grouped by the subsystem or pathway that their identifiers have in BiGG, VMH, KEGG or MetaCyc, so a group may be only a fragment of its pathway.

1. Acetate kinase, EC 2.7.2.15
   Acetate + ATP <=> Acetyl phosphate + ADP  (cytosol)
   Genes: WP_034548307.1

2. Phosphotransacetylase, EC 2.3.1.8
   Acetyl-CoA + Phosphate <=> Acetyl phosphate + CoA  (cytosol)
   Genes: WP_034546081.1

3. D-Lactaldehyde NAD+ oxidoreductase (glutathione-formylating)
   Reduced glutathione + D-Lactaldehyde + NAD+ <=> H+ + (R)-S-Lactoylglutathione + NADH  (cytosol)
   Genes: WP_034546590.1

4. D-lactate dehydrogenase, EC 1.1.1.28
   D-Lactate + NAD+ <=> H+ + NADH + Pyruvate  (cytosol)

5. Pyruvate formate lyase, EC 2.3.1.54
   CoA + Pyruvate => Acetyl-CoA + Formate  (cytosol)
   Genes: WP_034548720.1

6. Acetaldehyde dehydrogenase (acetylating), EC 1.2.1.10
   Acetaldehyde + CoA + NAD+ <=> Acetyl-CoA + H+ + NADH  (cytosol)
   Genes: WP_034547966.1

7. Oxaloacetate decarboxylase, EC 4.1.1.3
   H+ + Oxaloacetate => CO2 + Pyruvate  (cytosol)
   Genes: WP_034548835.1

8. Alcohol dehydrogenase  reverse rxn  acetaldehyde   ethanol, EC 1.1.1.71
   Acetaldehyde + H+ + NADH => Ethanol + NAD+  (cytosol)
   Genes: WP_034547657.1

9. Alcohol dehydrogenase (ethanol), EC 1.1.1.71
   Ethanol + NAD+ <=> Acetaldehyde + H+ + NADH  (cytosol)
   Genes: WP_034546590.1 or WP_034547657.1

Subsystem: Pyruvate metabolism